Organism: Chryseobacterium oleae. Proteins placed by automatic annotation (unreviewed entries).

Sub-pathway: L-proline from L-glutamate 5-semialdehyde
Step 1 of 1: pyrroline-5-carboxylate reductase (EC 1.5.1.2). Genes: proC (SAMN05421594_1366, A0A1I4WNS2)
  L-proline + NADP(+) = (S)-1-pyrroline-5-carboxylate + NADPH + 2 H(+) [RHEA:14109]
  L-proline + NAD(+) = (S)-1-pyrroline-5-carboxylate + NADH + 2 H(+) [RHEA:14105]

Not placed at a step:
Other members. Genes: SAMN05421594_3476 (A0A1I5ABQ1)

Pathway: L-proline biosynthesis (amino-acid biosynthesis) in Chryseobacterium oleae.
